Araha.8482s0001 targets
Arabidopsis halleri, PlantRegMap

Method: promoter motif matches that lie in conserved elements or pass the FunTFBS conservation filter

Targets with a functional binding site (FunTFBS) (21):
Araha.0214s0004 Araha.0330s0008 Araha.0579s0002 Araha.0656s0009 Araha.13178s0006 Araha.13428s0010 Araha.13516s0001 Araha.1578s0025 Araha.1578s0026 Araha.2119s0006 Araha.21995s0002 Araha.28579s0002 Araha.4262s0003 Araha.4965s0002 Araha.5020s0005 Araha.6174s0032 Araha.6353s0005 Araha.6604s0007 Araha.6616s0003 Araha.7612s0021 Araha.9897s0003

Targets with a motif in a conserved element (109):
Araha.30365s0003, Araha.1893s0005, Araha.4820s0013, Araha.20986s0002, Araha.7902s0003, Araha.6997s0010, Araha.16313s0002, Araha.11024s0004, Araha.4575s0011, Araha.4425s0017, Araha.15719s0002, Araha.4425s0014, Araha.1272s0010, Araha.2773s0018, Araha.1122s0002, Araha.21983s0003, Araha.3859s0002, Araha.5008s0003, Araha.7226s0003, Araha.2119s0019, Araha.15695s0014, Araha.15831s0005, Araha.1138s0013, Araha.13335s0004, Araha.0947s0002,
Araha.14540s0002, Araha.13524s0002, Araha.3091s0001, Araha.8608s0001, Araha.9128s0005, Araha.2756s0002, Araha.2490s0008, Araha.8674s0004, Araha.2214s0006, Araha.5821s0010, Araha.7837s0024, Araha.5506s0005, Araha.9209s0001, Araha.1252s0020, Araha.6551s0004, Araha.25182s0004, Araha.27173s0006, Araha.3199s0008, Araha.8378s0011, Araha.6605s0007, Araha.0201s0003, Araha.3868s0017, Araha.4575s0012, Araha.8466s0004, Araha.5115s0003,
Araha.9877s0007, Araha.13924s0013, Araha.23368s0006, Araha.1325s0002, Araha.22931s0003, Araha.6988s0002, Araha.3696s0010, Araha.1786s0010, Araha.15314s0002, Araha.30094s0002, Araha.30043s0004, Araha.12666s0008, Araha.4425s0034, Araha.23752s0002, Araha.12798s0017, Araha.16313s0001, Araha.10657s0002, Araha.5731s0001, Araha.2214s0024, Araha.16445s0004, Araha.12821s0004, Araha.24929s0004, Araha.21192s0006, Araha.4866s0004, Araha.12216s0002,
Araha.47651s0002, Araha.5299s0004, Araha.15429s0007, Araha.0299s0006, Araha.9773s0004, Araha.0503s0006, Araha.16269s0001, Araha.15719s0003, Araha.11445s0002, Araha.7206s0011, Araha.1807s0009, Araha.1122s0001, Araha.64658s0001, Araha.5004s0010, Araha.0687s0005, Araha.15831s0003, Araha.0568s0012, Araha.3287s0022, Araha.3975s0005, Araha.6988s0001, Araha.0887s0001, Araha.6872s0011, Araha.1615s0012, Araha.26860s0002, Araha.7962s0008,
Araha.17241s0001, Araha.8420s0002, Araha.38174s0002, Araha.10230s0005, Araha.18459s0011, Araha.9570s0003, Araha.12666s0007, Araha.0948s0005, Araha.3644s0008
